Organism: Arabidopsis thaliana
Source: MapMan bin assignment (MapMan store resource 532)

Genes assigned to this bin (1):
- LTPG1 (glycosylphosphatidylinositol-anchored lipid protein transfer 1)

MapMan bin: Cell wall organisation > cutin and suberin > export > cuticular lipid transfer accessory factor (LTPG)
Identifier: 21.9.4.4
Parent bin: Cell wall organisation > cutin and suberin > export
